One subsystem of Lelliottia_amnigena_S43_bc43_testmultiplegenomes (TheMEMOLab/SalmonMicrobialGenomeAtlas_SMGA), a genome-scale metabolic model of Lelliottia amnigena: 3 reactions and 2 genes.

1. 6, 7-Dihydropteridine Reductase, EC 1.5.1.34
   6,7-dihydrobiopterin + proton + Nicotinamide adenine dinucleotide - reduced → Nicotinamide adenine dinucleotide + 5,6,7,8-tetrahydrobiopterin  (cytosol)
   Genes: Lelliottia_amnigena_S43_bc43__testmultiplegenomes.RAST.CDS.6364

2. GTP Cyclohydrolase I, EC 3.5.4.16
   GTP + Water → 7,8-dihydroneopterin 3-triphosphate(4-) + Formate + proton  (cytosol)
   Genes: Lelliottia_amnigena_S43_bc43__testmultiplegenomes.RAST.CDS.1229

3. NADPH:6, 7-Dihydropteridine Oxidoreductase Ec:1.5.1.34
   6,7-dihydrobiopterin + proton + Nicotinamide adenine dinucleotide phosphate - reduced → Nicotinamide adenine dinucleotide phosphate + 5,6,7,8-tetrahydrobiopterin  (cytosol)
   Genes: Lelliottia_amnigena_S43_bc43__testmultiplegenomes.RAST.CDS.6364

Genes: Lelliottia_amnigena_S43_bc43__testmultiplegenomes.RAST.CDS.6364, Lelliottia_amnigena_S43_bc43__testmultiplegenomes.RAST.CDS.1229

Subsystem: Tetrahydrobiopterin metabolism